Organism: Physcomitrium patens
Source: MapMan bin assignment (PLAZA 5.0)

Genes assigned to this bin (8):
- LOC112280471 (protein-L-isoaspartate O-methyltransferase 1)
- LOC112280944 (protein-L-isoaspartate O-methyltransferase 1)
- LOC112282256 (protein-L-isoaspartate O-methyltransferase 1)
- LOC112283367 (protein-L-isoaspartate O-methyltransferase 1)
- LOC112283425 (protein-L-isoaspartate O-methyltransferase 1)
- LOC112285833 (protein-L-isoaspartate O-methyltransferase)
- LOC112288734 (protein-L-isoaspartate O-methyltransferase 1)
- LOC112289868 (protein-L-isoaspartate O-methyltransferase 1)

MapMan bin: Protein homeostasis > protein repair > protein-L-isoaspartate methyltransferase
Identifier: 19.5.1
Parent bin: Protein homeostasis > protein repair
